Acetoin degradation in Longimicrobium terrae

Class: Ketone degradation. Proteins placed by automatic annotation (unreviewed entries).

Other members. Genes: HNQ61_004306 (A0A841H3U5)
